One subsystem of AGORA2 Klebsiella oxytoca ERR2221400, a genome-scale metabolic model of Klebsiella oxytoca ERR2221400, version 2.01: 45 reactions and 26 genes.
Reactions are grouped by the subsystem they have in other AGORA2 strains.

reaction | equation | compartment | EC | gene rule | PMID
Ethanolamine ammonia-lyase | Ethanolamine => Acetaldehyde + Ammonium | cytoplasm | 4.3.1.7 | ERR2221400.contigs.RAST.CDS.3028 or ERR2221400.contigs.RAST.CDS.3674 or ERR2221400.contigs.RAST.CDS.3675 or ERR2221400.contigs.RAST.CDS.3027 | -
glucosamine-1-phosphate N-acetyltransferase | Acetyl-CoA + D-Glucosamine 1-phosphate => N-Acetyl-D-glucosamine 1-phosphate + CoA + H+ | cytoplasm | 2.3.1.157 | ERR2221400.contigs.RAST.CDS.5884 and ERR2221400.contigs.RAST.CDS.5884 | -
glutamine synthetase (uaaAgld) | ATP + Ammonium + Undecaprenyl-diphospho-N-acetylmuramoyl-(N-acetylglucosamine)-L-alanyl-D-glutamyl-L-lysyl-D-alanyl-D-alanine => ADP + H+ + phosphate + Undecaprenyl-diphospho-N-acetylmuramoyl-(N-acetylglucosamine)-L-alanyl-D-glutaminyl-L-lysyl-D-alanyl-D-alanine | cytoplasm | 6.3.1.2 | ERR2221400.contigs.RAST.CDS.1580 | -
3-hydroxybutyryl-CoA dehydrogenase | 3-hydroxyadipyl-CoA + NAD+ => 2 H+ + NADH + 3-Oxoadipyl-CoA | cytoplasm | 1.1.1.157 | - | -
Hexadecanoyl(palmitoyl)-glycerol-3-phosphate O-acyltransferase | Glycerol 3-phosphate + fa6coa,Iso-C16:0 CoA Isohexadecanoyl-CoA <=> 1-hexadecanoyl-sn-glycerol 3-phosphate + CoA | cytoplasm | - | ERR2221400.contigs.RAST.CDS.1347 or (ERR2221400.contigs.RAST.CDS.3329 and ERR2221400.contigs.RAST.CDS.1702) | -
phosphoglucosamine mutase | D-Glucosamine 1-phosphate <=> D-Glucosamine 6-phosphate | cytoplasm | 5.4.2.10 | ERR2221400.contigs.RAST.CDS.1845 | -
Polyglycerol-phosphate alpha-glucosyltransferase | Prenol-45n teichoic acid + 45 UDPglucose <=> 45 H+ + Prenol-45n teichoic acid-glucose substituted + 45 UDP | cytoplasm | - | ERR2221400.contigs.RAST.CDS.3182 | -
Stearoyl-glycerol-3-phosphate O-acyltransferase | Glycerol 3-phosphate + Stearoyl-CoA (n-C18:0CoA) => 1-octadecanoyl-sn-glycerol 3-phosphate + CoA | cytoplasm | - | ERR2221400.contigs.RAST.CDS.1347 or (ERR2221400.contigs.RAST.CDS.3329 and ERR2221400.contigs.RAST.CDS.1702) | -
Tetradecanoyl-CoA(myristoyl)-glycerol-3-phosphate O-acyltransferase | Glycerol 3-phosphate + Tetradecanoyl-CoA (n-C14:0CoA) <=> 1-tetradecanoyl-sn-glycerol 3-phosphate + CoA | cytoplasm | - | ERR2221400.contigs.RAST.CDS.1347 or (ERR2221400.contigs.RAST.CDS.1702 and ERR2221400.contigs.RAST.CDS.3329) | -
dTDP-4-amino-4,6-dideoxy-D-glucose transaminase | dTDP-4-dehydro-6-deoxy-alpha-D-glucose(2-) + L-glutamate => 2-Oxoglutarate + dTDP-4-amino-4,6-dideoxy-D-galactose | cytoplasm | 2.6.1.59 | ERR2221400.contigs.RAST.CDS.1952 | -
dTDP-4-amino-4,6-dideoxy-D-glucose acetyltransferase | Acetyl-CoA + dTDP-4-amino-4,6-dideoxy-D-galactose => CoA + dTDP-4-acetamido-4,6-dideoxy-D-galactose + H+ | cytoplasm | 2.3.1.210 | ERR2221400.contigs.RAST.CDS.1951 | -
DTDP-4-Dehydrorhamnose 3, 5-Epimerase | dTDP-4-dehydro-6-deoxy-alpha-D-glucose(2-) => dTDP-4-dehydro-6-deoxy-L-mannose(2-) | cytoplasm | 5.1.3.13 | ERR2221400.contigs.RAST.CDS.4134 | -
Myristoyl-lipoteichoic acid synthesis n=24 linked glucose substituted | Myristoyllipoteichoic acid (n=24), linked, unsubstituted + 24 UDPglucose <=> 24 H+ + Myristoyllipoteichoic acid (n=24), linked, glucose substituted + 24 UDP | cytoplasm | - | ERR2221400.contigs.RAST.CDS.3182 | -
Palmitoyl-lipoteichoic acid synthesis n=24 linked glucose substituted | Palmitoyllipoteichoic acid (n=24), linked, unsubstituted + 24 UDPglucose <=> 24 H+ + Palmitoyllipoteichoic acid (n=24), linked, glucose substituted + 24 UDP | cytoplasm | - | ERR2221400.contigs.RAST.CDS.3182 | -
Stearoyl-lipoteichoic acsd synthesis n=24 linked glucose substituted | Stearoyllipoteichoic acid (n=24), linked, unsubstituted + 24 UDPglucose <=> 24 H+ + Stearoyllipoteichoic acid (n=24), linked, glucose substituted + 24 UDP | cytoplasm | - | ERR2221400.contigs.RAST.CDS.3182 | -
Anteisopentadecanoyl-lipoteichoic acid synthesis n=24 linked glucose substituted | Anteisopentadecanoyllipoteichoic acid (n=24), linked, unsubstituted + 24 UDPglucose <=> Anteisopentadecanoyllipoteichoic acid (n=24), linked, glucose substituted + 24 H+ + 24 UDP | cytoplasm | - | ERR2221400.contigs.RAST.CDS.3182 | -
Anteisoheptadecanoyl-lipoteichoic acid synthesis n=24 linked glucose substituted | Anteisoheptadecanoyllipoteichoic acid (n=24), linked, unsubstituted + 24 UDPglucose <=> Anteisoheptadecanoyllipoteichoic acid (n=24), linked, glucose substituted + 24 H+ + 24 UDP | cytoplasm | - | ERR2221400.contigs.RAST.CDS.3182 | -
Isotetradecanoyl-lipoteichoic acid synthesis n=24 linked glucose substituted | Isotetradecanoyllipoteichoic acid (n=24), linked, unsubstituted + 24 UDPglucose <=> 24 H+ + Isotetradecanoyllipoteichoic acid (n=24), linked, glucose substituted + 24 UDP | cytoplasm | - | ERR2221400.contigs.RAST.CDS.3182 | -
Isopentadecanoyl-lipoteichoic acid synthesis n=24 linked glucose substituted | Isopentadecanoyllipoteichoic acid (n=24), linked, unsubstituted + 24 UDPglucose <=> 24 H+ + Isopentadecanoyllipoteichoic acid (n=24), linked, glucose substituted + 24 UDP | cytoplasm | - | ERR2221400.contigs.RAST.CDS.3182 | -
Isohexadecanoyl-lipoteichoic acid synthesis n=24 linked glucose substituted | Isohexadecanoyllipoteichoic acid (n=24), linked, unsubstituted + 24 UDPglucose <=> 24 H+ + Isohexadecanoyllipoteichoic acid (n=24), linked, glucose substituted + 24 UDP | cytoplasm | - | ERR2221400.contigs.RAST.CDS.3182 | -
Isoheptadecanoyl-lipoteichoic acid synthesis n=24 linked glucose substituted | Isoheptadecanoyllipoteichoic acid (n=24), linked, unsubstituted + 24 UDPglucose <=> 24 H+ + Isoheptadecanoyllipoteichoic acid (n=24), linked, glucose substituted + 24 UDP | cytoplasm | - | ERR2221400.contigs.RAST.CDS.3182 | -
myristoyl-lipoteichoic acid synthesis (n=24), linked, N-acetylglucosamine substituted | Myristoyllipoteichoic acid (n=24), linked, unsubstituted + 24 UDP-N-acetyl-alpha-D-glucosamine(2-) <=> 24 H+ + Myristoyllipoteichoic acid (n=24), linked, N-acetyl-D-glucosamine + 24 UDP | cytoplasm | 2.7.8.- | ERR2221400.contigs.RAST.CDS.1945 or ERR2221400.contigs.RAST.CDS.1326 | -
palmitoyl-lipoteichoic acid synthesis (n=24), linked, N-acetylglucosamine substituted | Palmitoyllipoteichoic acid (n=24), linked, unsubstituted + 24 UDP-N-acetyl-alpha-D-glucosamine(2-) <=> 24 H+ + Palmitoyllipoteichoic acid (n=24), linked, N-acetyl-D-glucosamine + 24 UDP | cytoplasm | 2.7.8.- | ERR2221400.contigs.RAST.CDS.1326 or ERR2221400.contigs.RAST.CDS.1945 | -
stearoyl-lipoteichoic acid synthesis (n=24), linked, N-acetylglucosamine substituted | Stearoyllipoteichoic acid (n=24), linked, unsubstituted + 24 UDP-N-acetyl-alpha-D-glucosamine(2-) <=> 24 H+ + Stearoyllipoteichoic acid (n=24), linked, N-acetyl-D-glucosamine + 24 UDP | cytoplasm | 2.7.8.- | ERR2221400.contigs.RAST.CDS.1945 or ERR2221400.contigs.RAST.CDS.1326 | -
anteisopentadecanoyl-lipoteichoic acid synthesis (n=24), linked, N-acetylglucosamine substituted | Anteisopentadecanoyllipoteichoic acid (n=24), linked, unsubstituted + 24 UDP-N-acetyl-alpha-D-glucosamine(2-) <=> Anteisopentadecanoyllipoteichoic acid (n=24), linked, N-acetyl-D-glucosamine + 24 H+ + 24 UDP | cytoplasm | 2.7.8.- | ERR2221400.contigs.RAST.CDS.1326 or ERR2221400.contigs.RAST.CDS.1945 | -
anteisoheptadecanoyl-lipoteichoic acid synthesis (n=24), linked, N-acetylglucosamine substituted | Anteisoheptadecanoyllipoteichoic acid (n=24), linked, unsubstituted + 24 UDP-N-acetyl-alpha-D-glucosamine(2-) <=> Anteisoheptadecanoyllipoteichoic acid (n=24), linked, N-acetyl-D-glucosamine + 24 H+ + 24 UDP | cytoplasm | 2.7.8.- | ERR2221400.contigs.RAST.CDS.1945 or ERR2221400.contigs.RAST.CDS.1326 | -
isotetradecanoyl-lipoteichoic acid synthesis (n=24), linked, N-acetylglucosamine substituted | Isotetradecanoyllipoteichoic acid (n=24), linked, unsubstituted + 24 UDP-N-acetyl-alpha-D-glucosamine(2-) <=> 24 H+ + Isotetradecanoyllipoteichoic acid (n=24), linked, N-acetyl-D-glucosamine + 24 UDP | cytoplasm | 2.7.8.- | ERR2221400.contigs.RAST.CDS.1326 or ERR2221400.contigs.RAST.CDS.1945 | -
isopentadecanoyl-lipoteichoic acid synthesis (n=24), linked, N-acetylglucosamine substituted | Isopentadecanoyllipoteichoic acid (n=24), linked, unsubstituted + 24 UDP-N-acetyl-alpha-D-glucosamine(2-) <=> 24 H+ + Isopentadecanoyllipoteichoic acid (n=24), linked, N-acetyl-D-glucosamine + 24 UDP | cytoplasm | 2.7.8.- | ERR2221400.contigs.RAST.CDS.1945 or ERR2221400.contigs.RAST.CDS.1326 | -
isohexadecanoyl-lipoteichoic acid synthesis (n=24), linked, N-acetylglucosamine substituted | Isohexadecanoyllipoteichoic acid (n=24), linked, unsubstituted + 24 UDP-N-acetyl-alpha-D-glucosamine(2-) <=> 24 H+ + Isohexadecanoyllipoteichoic acid (n=24), linked, N-acetyl-D-glucosamine + 24 UDP | cytoplasm | 2.7.8.- | ERR2221400.contigs.RAST.CDS.1945 or ERR2221400.contigs.RAST.CDS.1326 | -
isoheptadecanoyl-lipoteichoic acid synthesis (n=24), linked, N-acetylglucosamine substituted | Isoheptadecanoyllipoteichoic acid (n=24), linked, unsubstituted + 24 UDP-N-acetyl-alpha-D-glucosamine(2-) <=> 24 H+ + Isoheptadecanoyllipoteichoic acid (n=24), linked, N-acetyl-D-glucosamine + 24 UDP | cytoplasm | 2.7.8.- | ERR2221400.contigs.RAST.CDS.1945 or ERR2221400.contigs.RAST.CDS.1326 | -
UDP-N-acetylenolpyruvoylglucosamine reductase | H+ + NADPH + UDP-N-acetyl-3-O-(1-carboxyvinyl)-D-glucosamine => NADP+ + UDP-N-acetylmuramate | cytoplasm | 1.1.1.158 | ERR2221400.contigs.RAST.CDS.159 | -
UDP-N-acetylmuramoyl-L-alanine synthetase | L-alanine + ATP + UDP-N-acetylmuramate => ADP + H+ + phosphate + UDP-N-acetylmuramoyl-L-alanine | cytoplasm | 6.3.2.8 | ERR2221400.contigs.RAST.CDS.2078 | -
UDP-N-acetylmuramoyl-L-alanyl-D-glutamate synthetase | ATP + D-Glutamate + UDP-N-acetylmuramoyl-L-alanine => ADP + H+ + phosphate + UDP-N-acetylmuramoyl-L-alanyl-D-glutamate | cytoplasm | 6.3.2.9 | ERR2221400.contigs.RAST.CDS.2075 | -
UDP-N-acetylmuramoyl-L-alanyl-D-glutamyl-meso-2,6-diaminopimelate synthetase | meso-2,6-Diaminoheptanedioate + ATP + UDP-N-acetylmuramoyl-L-alanyl-D-glutamate => ADP + H+ + phosphate + UDP-N-acetylmuramoyl-L-alanyl-D-gamma-glutamyl-meso-2,6-diaminopimelate | cytoplasm | 6.3.2.13 | ERR2221400.contigs.RAST.CDS.2072 | -
UDP-N-acetylmuramoyl-L-alanyl-D-glutamyl-meso-2,6-diaminopimeloyl-D-alanyl-D-alanine synthetase | D-Alanyl-D-alanine + ATP + UDP-N-acetylmuramoyl-L-alanyl-D-gamma-glutamyl-meso-2,6-diaminopimelate => ADP + H+ + phosphate + UDP-N-acetylmuramoyl-L-alanyl-D-glutamyl-meso-2,6-diaminopimeloyl-D-alanyl-D-alanine | cytoplasm | 6.3.2.15 | - | -
phospho-N-acetylmuramoyl-pentapeptide-transferase (meso-2,6-diaminopimelate) | Undecaprenyl phosphate + UDP-N-acetylmuramoyl-L-alanyl-D-glutamyl-meso-2,6-diaminopimeloyl-D-alanyl-D-alanine => Undecaprenyl-diphospho-N-acetylmuramoyl-L-alanyl-D-glutamyl-meso-2,6-diaminopimeloyl-D-alanyl-D-alanine + UMP | cytoplasm | 2.7.8.13 | ERR2221400.contigs.RAST.CDS.2074 | -
UDP-N-acetylglucosamine-N-acetylmuramyl-(pentapeptide)pyrophosphoryl-undecaprenol N-acetylglucosamine transferase | UDP-N-acetyl-alpha-D-glucosamine(2-) + Undecaprenyl-diphospho-N-acetylmuramoyl-L-alanyl-D-glutamyl-meso-2,6-diaminopimeloyl-D-alanyl-D-alanine => H+ + Undecaprenyl-diphospho-N-acetylmuramoyl-(N-acetylglucosamine)-L-ala-D-glu-meso-2,6-diaminopimeloyl-D-ala-D-ala + UDP | cytoplasm | 2.4.1.227 | ERR2221400.contigs.RAST.CDS.2077 | -
glutamine synthetase (uaagmda) | ATP + Ammonium + Undecaprenyl-diphospho-N-acetylmuramoyl-(N-acetylglucosamine)-L-ala-D-glu-meso-2,6-diaminopimeloyl-D-ala-D-ala => ADP + H+ + phosphate + Undecaprenyl-diphospho-N-acetylmuramoyl-(N-acetylglucosamine)-L-alanyl-D-glutaminyl-meso-2,6-diaminopimeloyl-D-alanyl-D-alanine | cytoplasm | 6.3.1.2 | ERR2221400.contigs.RAST.CDS.1580 | -
Peptidoglycan subunit synthesis | Peptidoglycan polymer (n-1 subunits) + H+ + Undecaprenyl-diphospho-N-acetylmuramoyl-(N-acetylglucosamine)-L-ala-D-glu-meso-2,6-diaminopimeloyl-D-ala-D-ala => Peptidoglycan polymer (n subunits) + CO2 + Undecaprenyl diphosphate | cytoplasm | - | ERR2221400.contigs.RAST.CDS.724 or ERR2221400.contigs.RAST.CDS.2157 | -
undecaprenyl-diphosphatase | H2O + Undecaprenyl diphosphate => H+ + phosphate + Undecaprenyl phosphate | cytoplasm | 3.6.1.27 | ERR2221400.contigs.RAST.CDS.1700 | -
UDP-N-acetylglucosamine:undecaprenylphosphate N-acetylglucosamine -1-phosphate transferase | UDP-N-acetyl-alpha-D-glucosamine(2-) + Undecaprenyl phosphate => UMP + Undecaprenyl diphospho N-acetyl-glucosamine | cytoplasm | 2.7.8.33 | ERR2221400.contigs.RAST.CDS.1945 or ERR2221400.contigs.RAST.CDS.1326 | -
phospho-N-acetylmuramoyl-pentapeptide-transferase (gamma-glutamate) | UDP-N-acetylmuramoyl-L-alanyl-gamma-D-glutamyl-L-lysyl-D-alanyl-D-alanine + Undecaprenyl phosphate => Undecaprenyl-diphospho-N-acetylmuramoyl-L-alanyl-gamma-D-glutamyl-L-lysyl-D-alanyl-D-alanine + UMP | cytoplasm | 2.7.8.13 | ERR2221400.contigs.RAST.CDS.2074 | -
UDP-N-acetylglucosamine-N-acetylmuramyl-(pentapeptide)pyrophosphoryl-undecaprenol N-acetylglucosamine transferase | Undecaprenyl-diphospho-N-acetylmuramoyl-L-alanyl-gamma-D-glutamyl-L-lysyl-D-alanyl-D-alanine + UDP-N-acetyl-alpha-D-glucosamine(2-) => H+ + Undecaprenyl-diphospho-N-acetylmuramoyl-(N-acetylglucosamine)-L-alanyl-gamma-D-glutamyl-L-lysyl-D-alanyl-D-alanine + UDP | cytoplasm | 2.4.1.227 | ERR2221400.contigs.RAST.CDS.2077 | -
glutamine synthetase (uaaGgla) | ATP + Ammonium + Undecaprenyl-diphospho-N-acetylmuramoyl-(N-acetylglucosamine)-L-alanyl-gamma-D-glutamyl-L-lysyl-D-alanyl-D-alanine => ADP + H+ + phosphate + Undecaprenyl-diphospho-N-acetylmuramoyl-(N-acetylglucosamine)-L-alanyl-D-isoglutaminyl-L-lysyl-D-alanyl-D-alanine | cytoplasm | 6.3.1.2 | ERR2221400.contigs.RAST.CDS.1580 | -
Undecaprenyl diphosphate synthase | Farnesyl diphosphate + 8 Isopentenyl diphosphate => 8 Diphosphate + Undecaprenyl diphosphate | cytoplasm | 2.5.1.31 | ERR2221400.contigs.RAST.CDS.2183 | -

Genes: ERR2221400.contigs.RAST.CDS.1945, ERR2221400.contigs.RAST.CDS.1326, ERR2221400.contigs.RAST.CDS.3028, ERR2221400.contigs.RAST.CDS.3674, ERR2221400.contigs.RAST.CDS.3675, ERR2221400.contigs.RAST.CDS.3027, ERR2221400.contigs.RAST.CDS.5884, ERR2221400.contigs.RAST.CDS.1580, ERR2221400.contigs.RAST.CDS.1347, ERR2221400.contigs.RAST.CDS.3329, ERR2221400.contigs.RAST.CDS.1702, ERR2221400.contigs.RAST.CDS.2074, ERR2221400.contigs.RAST.CDS.724, ERR2221400.contigs.RAST.CDS.2157, ERR2221400.contigs.RAST.CDS.1845, ERR2221400.contigs.RAST.CDS.3182, ERR2221400.contigs.RAST.CDS.1951, ERR2221400.contigs.RAST.CDS.1952, ERR2221400.contigs.RAST.CDS.4134, ERR2221400.contigs.RAST.CDS.2072, ERR2221400.contigs.RAST.CDS.2077, ERR2221400.contigs.RAST.CDS.2075, ERR2221400.contigs.RAST.CDS.2078, ERR2221400.contigs.RAST.CDS.159, ERR2221400.contigs.RAST.CDS.1700, ERR2221400.contigs.RAST.CDS.2183

Subsystem: Cell wall biosynthesis